Chemical carcinogenesis - DNA adducts - Myotis brandtii (Brandt's bat)
KEGG pathway myb05204
Organism: Myotis brandtii (Brandt's bat) (Eukaryotes > Animals > Mammals > Chiroptera)
Projected from a reference pathway through KEGG orthologs, so not all of it need apply to this organism.
Class: Human Diseases > Cancer: overview

It has been estimated that exposure to environmental chemical carcinogens may contribute significantly to the causation of a sizable fraction, perhaps a majority, of human cancers. Human carcinogens act through a variety of genotoxic and non-genotoxic mechanisms. Genotoxic carcinogens can attack biological macromolecules such as DNA and RNA either directly or indirectly through metabolism, resulting in the formation of adducts with these macromolecules. If DNA adducts escape cellular repair mechanisms and persist, they may lead to miscoding, resulting in permanent mutations. Mutations cause an undefined number of cell changes, translated into aberrant protein expression and in changes in cell cycle control.

Genes:
- 102262040: cytochrome P450 1A2 [K07409; EC 1.14.14.1]
- 102252073: sulfotransferase 1A1 [K01014; EC 2.8.2.1]
- 102253061: sulfotransferase 1A1 [K01014; EC 2.8.2.1]
- 102255707: sulfotransferase 1A1 [K01014; EC 2.8.2.1]
- 102262349: cytochrome P450 1A1 [K07408; EC 1.14.14.1]
- 102251701: cytochrome P450 1B1 [K07410; EC 1.14.14.1]
- 102259201: cytochrome P450 2C21 [K07413; EC 1.14.14.1]
- 102262062: cytochrome P450 2C23-like [K07413; EC 1.14.14.1]
- EPHX1 (102263401): epoxide hydrolase 1 [K01253; EC 3.3.2.9]
- 102238668: glutathione S-transferase theta-2B [K00799; EC 2.5.1.18]
- 102239300: glutathione S-transferase theta-1 [K00799; EC 2.5.1.18]
- MGST1 (102241747): microsomal glutathione S-transferase 1 [K00799; EC 2.5.1.18]
- MGST3 (102252545): microsomal glutathione S-transferase 3 [K00799; EC 2.5.1.18]
- MGST2 (102246169): microsomal glutathione S-transferase 2 [K00799; EC 2.5.1.18]
- 102262218: glutathione S-transferase A4 [K00799; EC 2.5.1.18]
- GSTO1 (102254226): glutathione S-transferase omega 1 [K00799; EC 2.5.1.18]
- GSTO2 (102252245): glutathione S-transferase omega-2 [K00799; EC 2.5.1.18]
- 102261516: glutathione S-transferase A4 [K00799; EC 2.5.1.18]
- 102262531: glutathione S-transferase A2 [K00799; EC 2.5.1.18]
- 102263985: glutathione S-transferase Mu 5 [K00799; EC 2.5.1.18]
- 102238946: glutathione S-transferase Mu 1-like [K00799; EC 2.5.1.18]
- 102254434: glutathione S-transferase theta-1 [K00799; EC 2.5.1.18]
- 102248228: glutathione S-transferase theta-1 [K00799; EC 2.5.1.18]
- 102246134: glutathione S-transferase A1 [K00799; EC 2.5.1.18]
- 102248100: glutathione S-transferase A1 [K00799; EC 2.5.1.18]
- 102238985: glutathione S-transferase theta-4 [K00799; EC 2.5.1.18]
- GSTP1 (102246313): glutathione S-transferase pi 1 [K23790; EC 2.5.1.18]
- GSTK1 (102263382): glutathione S-transferase kappa 1 [K13299; EC 2.5.1.18]
- HPGDS (102240667): hematopoietic prostaglandin D synthase [K04097; EC 5.3.99.2, 2.5.1.18]
- 102240460: bile salt sulfotransferase [K11822; EC 2.8.2.14]
- SULT2A1 (102254636): sulfotransferase family 2A member 1 [K11822; EC 2.8.2.14]
- 102263738: cytochrome P450 3A12 [K07424; EC 1.14.14.1]
- PTGS2 (102259598): prostaglandin-endoperoxide synthase 2 [K11987; EC 1.14.99.1]
- HSD11B1 (102260050): hydroxysteroid 11-beta dehydrogenase 1 [K15680; EC 1.1.1.146]
- 102242716: uncharacterized LOC102242716 [K00079; EC 1.1.1.184, 1.1.1.189, 1.1.1.197]
- 102242410: carbonyl reductase [NADPH] 1 [K00079; EC 1.1.1.184, 1.1.1.189, 1.1.1.197]
- 106723568: carbonyl reductase [NADPH] 1-like [K00079; EC 1.1.1.184, 1.1.1.189, 1.1.1.197]
- UGT2A2 (102247782): UDP-glucuronosyltransferase 2A2 [K00699; EC 2.4.1.17]
- 102250507: UDP-glucuronosyltransferase 2A1 [K00699; EC 2.4.1.17]
- 102251096: UDP-glucuronosyltransferase 2A1 [K00699; EC 2.4.1.17]
- 102250197: UDP-glucuronosyltransferase 2B31 [K00699; EC 2.4.1.17]
- 102257281: UDP-glucuronosyltransferase 2B31 [K00699; EC 2.4.1.17]
- 102262491: UDP-glucuronosyltransferase 2B31 [K00699; EC 2.4.1.17]
- 102260915: UDP-glucuronosyltransferase 2B31 [K00699; EC 2.4.1.17]
- 102261781: UDP-glucuronosyltransferase 2B31 [K00699; EC 2.4.1.17]
- 102241461: UDP-glucuronosyltransferase 2B31 [K00699; EC 2.4.1.17]
- 102260925: UDP-glucuronosyltransferase 1-6 [K00699; EC 2.4.1.17]
- 102262462: UDP-glucuronosyltransferase 1-9 [K00699; EC 2.4.1.17]
- 102260262: cytochrome P450 2E1 [K07415; EC 1.14.14.-]

Compounds on the reference map, across all species:
Hydrogen peroxide; Naphthalene-1,2-diol; N-Acetoxy-4-aminobiphenyl; N-Hydroxy-4-aminobiphenyl; Chromium; Ethylene; Ethylene oxide; 1,2-Dichloroethane; Chloroacetaldehyde; Vinyl chloride; Aflatoxin B1; Melphalan; Benzo[a]pyrene; Thiotepa; 4-Aminobiphenyl; 9-Hydroxybenzo[a]pyrene; N-Nitrosodimethylamine; 1,2-Naphthoquinone; Benzo[a]pyrene-9,10-oxide; Benzo[a]pyrene-7,8-oxide; Benzo[a]pyrene-4,5-oxide; Benzo[a]pyrene-7,8-dihydrodiol; Benzo[a]pyrene-7,8-dihydrodiol-9,10-oxide; 9-Hydroxybenzo[a]pyrene-4,5-oxide; 4,5-Dihydro-4-hydroxy-5-S-glutathionyl-benzo[a]pyrene; 7,8-Dihydro-7-hydroxy-8-S-glutathionyl-benzo[a]pyrene; Glutathione episulfonium ion; 2-Amino-1-methyl-6-phenylimidazo[4,5-b]pyridine; 4-(N-Nitrosomethylamino)-1-(3-pyridyl)-1-butanone; Hydroxyl radical; Sulfur mustard; 2-Amino-3-methylimidazo[4,5-f]quinoline; MeIQx; 7,12-Dimethylbenz[a]anthracene; 1a,11b-Dihydro-4,9-dimethylbenz[a]anthra[3,4-b]oxirene; trans-3,4-Dihydro-3,4-dihydroxy-7,12-dimethylbenz[a]anthracene; Sudan I; (1aalpha,2beta,3alpha,11calpha)-1a,2,3,11c-Tetrahydro-6,11-dimethylbenzo[6,7]phenanthro[3,4-b]oxirene-2,3-diol; 7-Hydroxymethyl-12-methylbenz[a]anthracene; 7-Hydroxymethyl-12-methylbenz[a]anthracene sulfate; 4-[(Hydroxymethyl)nitrosoamino]-1-(3-pyridinyl)-1-butanone; 4-(Nitrosoamino)-1-(3-pyridinyl)-1-butanone; 4-Hydroxy-1-(3-pyridinyl)-1-butanone; 4-Hydroxy-4-(methylnitrosoamino)-1-(3-pyridinyl)-1-butanone; 4-Oxo-1-(3-pyridyl)-1-butanone; N-Nitrosomethanamine; 3-Succinoylpyridine; 4-(Methylnitrosamino)-1-(3-pyridyl)-1-butanol; 1-(Methylnitrosoamino)-4-(3-pyridinyl)-1,4-butanediol; 5-(3-Pyridyl)-2-hydroxytetrahydrofuran; gamma-Hydroxy-3-pyridinebutanoate; alpha-[3-[(Hydroxymethyl)nitrosoamino]propyl]-3-pyridinemethanol; alpha-[3-(Nitrosoamino)propyl]-3-pyridinemethanol; 1-(3-Pyridinyl)-1,4-butanediol; Aflatoxin B1-exo-8,9-epoxide; 4-(Methylnitrosamino)-1-(1-oxido-3-pyridinyl)-1-butanone; 4-(Methylnitrosamino)-1-(3-pyridyl-N-oxide)-1-butanol; 4-(Methylnitrosamino)-1-(3-pyridyl)-1-butanol glucuronide; NNAL-N-glucuronide; 1-Phenylazo-2,6-dihydroxynaphthalene; 1-(4-Hydroxyphenylazo)-2-naphthol; 1-(4-Hydroxyphenylazo)-naphthalene-2,6-diol; 1-(3,4-Dihydroxyphenylazo)-2-naphthol; Benzenediazonium; 4-Acetylaminobiphenyl; 2-Hydroxyamino-1-methyl-6-phenylimidazo[4,5-b]pyridine; 2-Acetoxyamino-1-methyl-6-phenylimidazo[4,5-b]pyridine; N-Sulfonyloxy-PhIP; N-Hydroxy-IQ; N-Acetoxy-IQ; N-Hydroxy-MeIQx; N-Acetoxy-MeIQx; alpha-Hydroxy-NDMA; Methyldiazonium ion; Chloroethylene oxide; S-(2-Chloroethyl)glutathione; 1,2-Dichloroethanol; Methyldiazohydroxide

Related pathways:
- Metabolism of xenobiotics by cytochrome P450; Colorectal cancer; Renal cell carcinoma; Prostate cancer; Bladder cancer; Acute myeloid leukemia; Small cell lung cancer; Non-small cell lung cancer; Breast cancer; Hepatocellular carcinoma; Gastric cancer
